# Protein translocation > chloroplast > outer envelope TOC translocation system

Organism: Secale cereale
Source: MapMan bin assignment (PLAZA 5.0)

Protein translocation > chloroplast > outer envelope TOC translocation system > translocation channel (Toc75-III) (1):
- GWHGASIY019340

Protein translocation > chloroplast > outer envelope TOC translocation system > receptor GTPase (Toc90/120/132/159) (5):
GWHGASIY037237, GWHGASIY002716, GWHGASIY001246, GWHGASIY025202, GWHGASIY037241

Protein translocation > chloroplast > outer envelope TOC translocation system > receptor GTPase (Toc33/Toc34) (1):
GWHGASIY038317

Protein translocation > chloroplast > outer envelope TOC translocation system > preprotein receptor (Toc64-III) (1):
- GWHGASIY018342

Protein translocation > chloroplast > outer envelope TOC translocation system > regulatory kinase (KOG1) (2):
GWHGASIY036228, GWHGASIY036474

Identifier: 23.1.2
Parent bin: Protein translocation > chloroplast
Child terms with annotated genes: Protein translocation > chloroplast > outer envelope TOC translocation system > translocation channel (Toc75-III) (1); Protein translocation > chloroplast > outer envelope TOC translocation system > receptor GTPase (Toc90/120/132/159) (5); Protein translocation > chloroplast > outer envelope TOC translocation system > receptor GTPase (Toc33/Toc34) (1); Protein translocation > chloroplast > outer envelope TOC translocation system > preprotein receptor (Toc64-III) (1); Protein translocation > chloroplast > outer envelope TOC translocation system > regulatory kinase (KOG1) (2)
